Nitrogen metabolism in Cannabis sativa

Class: Energy metabolism. Proteins placed by automatic annotation (unreviewed entries).

Member: glutamate synthase (NADH) (EC 1.4.1.14). Genes: G4B88_023716 (A0A7J6HV66), LOC115715577 (A0A803PPL1)
  2 L-glutamate + NAD(+) = L-glutamine + 2-oxoglutarate + NADH + H(+) [RHEA:13753]
Other members. Genes: G4B88_012319 (A0A7J6I4L3), LOC115699366 (A0A803QPI3)
